Organism: Haloterrigena salina JCM 13891. Proteins placed by automatic annotation (unreviewed entries).

Sub-pathway: GMP from XMP (L-Gln route)
Step 1 of 1: GMP synthase (glutamine-hydrolyzing) (EC 6.3.5.2). Genes: guaAA (C477_22460, M0BQL5), guaAB (C477_19437, M0BX15)
  XMP + L-glutamine + ATP + H2O = GMP + L-glutamate + AMP + diphosphate + 2 H(+) [RHEA:11680]

Pathway: GMP biosynthesis (purine metabolism) in Haloterrigena salina JCM 13891.
